Organism: Mesobacillus zeae. Proteins placed by automatic annotation (unreviewed entries).

Sub-pathway: L-alanine and anthranilate from L-kynurenine
Step 1 of 1: kynureninase (EC 3.7.1.3). Genes: kynU (D1970_06135, A0A398BDC9)
  3-hydroxy-L-kynurenine + H2O = 3-hydroxyanthranilate + L-alanine + H(+) [RHEA:25143]
  L-kynurenine + H2O = anthranilate + L-alanine + H(+) [RHEA:16813]

Pathway: L-kynurenine degradation (amino-acid degradation) in Mesobacillus zeae.
